Amino acid metabolism > biosynthesis > glutamate family > histidine > histidinol-phosphate phosphatase
Panicum hallii, MapMan bin assignment (PLAZA 5.0)

Identifier: 4.1.1.2.8
Parent bin: Amino acid metabolism > biosynthesis > glutamate family > histidine

Genes assigned to this bin (1):
- Pahal.5G424200
